Apilactobacillus kunkeei H3B2-02M
=================================

Carbohydrate-active enzymes of this genome, by CAZy family (locus or protein name [GenBank protein]).
Taxonomy ID: 148814
Lineage: cellular organisms; Bacteria; Bacillati; Bacillota; Bacilli; Lactobacillales; Lactobacillaceae; Apilactobacillus
Glycoside Hydrolases (GH) in 16 proteins; GlycosylTransferases (GT) in 19 proteins; Carbohydrate Esterases (CE) in 1 proteins; Carbohydrate-Binding Modules (CBM) in 1 proteins

GH20 (2): AKUH3B202M_04950 [CAI2582212.1]; AKUH3B202M_08960 [CAI2612124.1]
GH25 (5): AKUH3B202M_04880 [CAI2581700.1]; AKUH3B202M_01170 [CAI2555063.1]; AKUH3B202M_10280 [CAI2622258.1]; AKUH3B202M_14560 [CAI2663485.1]; AKUH3B202M_14090 [CAI2658183.1]
GH32 (1): AKUH3B202M_01510 (ScrB) [CAI2557622.1]
GH65 (1): AKUH3B202M_00720 (TreP) [CAI2552234.1]
GH70 (4): AKUH3B202M_05080 (GtfC) [CAI2582850.1]; AKUH3B202M_12850 (GtfC) [CAI2645225.1]; AKUH3B202M_13750 (fragment) [CAI2654737.1]; AKUH3B202M_12860 [CAI2645353.1]
GH73 (3): AKUH3B202M_02330 (LytG) [CAI2564024.1]; AKUH3B202M_04700 [CAI2580365.1]; AKUH3B202M_10480 (LytG) [CAI2623732.1]
GT2 (5): AKUH3B202M_01120 [CAI2554754.1]; AKUH3B202M_03060 (IcaA) [CAI2569106.1]; AKUH3B202M_10140 (CsbB) [CAI2621283.1]; AKUH3B202M_12950 (EpsE) [CAI2646211.1]; AKUH3B202M_08620 [CAI2609055.1]
GT4 (5): AKUH3B202M_02610 (TarM) [CAI2565868.1]; AKUH3B202M_02620 (GtfA) [CAI2565951.1]; AKUH3B202M_10020 (CpoA) [CAI2620304.1]; AKUH3B202M_10030 [CAI2620307.1]; AKUH3B202M_12960 [CAI2646329.1]
GT14 (2): AKUH3B202M_12940 [CAI2646205.1]; AKUH3B202M_12930 [CAI2646087.1]
GT26 (1): AKUH3B202M_03730 (TagA) [CAI2573322.1]
GT28 (1): AKUH3B202M_09520 (MurG) [CAI2617223.1]
GT51 (2): AKUH3B202M_06480 (PbpF) [CAI2592042.1]; AKUH3B202M_07160 (PonA) [CAI2596841.1]
GT119 (2): AKUH3B202M_05350 (RodA) [CAI2584970.1]; AKUH3B202M_09220 (FtsW) [CAI2614313.1]
GT125 (1): AKUH3B202M_12920 [CAI2645967.1]
CE4 (1): AKUH3B202M_03040 [CAI2568955.1]
CBM50 (1): AKUH3B202M_02380 [CAI2564318.1]